Organism: Streptomyces calidiresistens. Proteins placed by automatic annotation (unreviewed entries).

Other members. Genes: lspA (FOE67_01745, A0A7W3SZV9)

Pathway: lipoprotein biosynthesis (signal peptide cleavage) (protein modification) in Streptomyces calidiresistens.
